Photosynthesis > photophosphorylation > photosystem II > photosynthetic acclimation > regulatory phosphorylation > phosphatase (PBCP)
Populus trichocarpa, MapMan bin assignment (PLAZA 5.0)

Identifier: 1.1.1.5.1.4
Parent bin: Photosynthesis > photophosphorylation > photosystem II > photosynthetic acclimation > regulatory phosphorylation

Genes assigned to this bin (1):
- LOC7496808 (probable protein phosphatase 2C 26)
